Organism: Kutzneria kofuensis. Proteins placed by automatic annotation (unreviewed entries).

Sub-pathway: betaine aldehyde from choline (cytochrome c reductase route)
Step 1 of 1: choline dehydrogenase (EC 1.1.99.1). Genes: BJ998_006797 (A0A7W9KN46)
  choline + A = betaine aldehyde + AH2 [RHEA:17433]

Pathway: betaine biosynthesis via choline pathway (amine and polyamine biosynthesis) in Kutzneria kofuensis.
